Complex: Predicted complex NKTR-SRSF1-SRSF11-SRSF9 and others
Organism: Homo sapiens
Complex Portal accession: CPX-15823

Components:
- U2AF2 (Splicing factor U2AF 65 kDa subunit, UniProt P26368)
- NKTR (NK-tumor recognition protein, UniProt P30414)
- SRSF11 (Serine/arginine-rich splicing factor 11, UniProt Q05519)
- SRSF1 (Serine/arginine-rich splicing factor 1, UniProt Q07955)
- SRSF9 (Serine/arginine-rich splicing factor 9, UniProt Q13242)

hu.MAP: huMAP3_07835.1
Evidence: machine learning method evidence used in automatic assertion (ECO:0008004)